Gluconeogenesis in Shewanella mangrovi

Class: Carbohydrate biosynthesis. Proteins placed by automatic annotation (unreviewed entries).

Member: pyruvate, water dikinase (EC 2.7.9.2). Genes: HR45_03550 (A0A094K1J0)
  pyruvate + ATP + H2O = phosphoenolpyruvate + AMP + phosphate + 2 H(+) [RHEA:11364]
Member: glucose-6-phosphate isomerase (EC 5.3.1.9). Genes: pgi (HR45_15770, A0A094JBE7)
  alpha-D-glucose 6-phosphate = beta-D-fructose 6-phosphate [RHEA:11816]
Member: triose-phosphate isomerase (EC 5.3.1.1). Genes: tpiA (HR45_13035, A0A094LP99)
  D-glyceraldehyde 3-phosphate = dihydroxyacetone phosphate [RHEA:18585]
